Glycolysis in Croceicoccus marinus

Class: Carbohydrate degradation. Proteins placed by automatic annotation (unreviewed entries).

Sub-pathway: D-glyceraldehyde 3-phosphate and glycerone phosphate from D-glucose
Step 2 of 4: glucose-6-phosphate isomerase (EC 5.3.1.9). Genes: pgi (A9D14_02355, A0A1Z1F912)
  alpha-D-glucose 6-phosphate = beta-D-fructose 6-phosphate [RHEA:11816]

Sub-pathway: D-glyceraldehyde 3-phosphate from glycerone phosphate
Step 1 of 1: triose-phosphate isomerase (EC 5.3.1.1). Genes: tpiA (A9D14_05455, A0A1Z1FAH8)
  D-glyceraldehyde 3-phosphate = dihydroxyacetone phosphate [RHEA:18585]

Sub-pathway: pyruvate from D-glyceraldehyde 3-phosphate
Step 2 of 5: phosphoglycerate kinase (EC 2.7.2.3). Genes: pgk (A9D14_05125, A0A1Z1FA95), pgk (A9D14_19165, A0A217EZ72)
  (2R)-3-phosphoglycerate + ATP = (2R)-3-phospho-glyceroyl phosphate + ADP [RHEA:14801]
Step 3 of 5: phosphoglycerate mutase (2,3-diphosphoglycerate-dependent) (EC 5.4.2.11); phosphoglycerate mutase (2,3-diphosphoglycerate-independent) (EC 5.4.2.12). Genes: gpmA (A9D14_13970, A0A1Z1FE29)
  (2R)-2-phosphoglycerate = (2R)-3-phosphoglycerate [RHEA:15901]
Step 4 of 5: phosphopyruvate hydratase (EC 4.2.1.11). Genes: eno (A9D14_06235, A0A1Z1FAK8), eno (A9D14_19255, A0A217EZ85)
  (2R)-2-phosphoglycerate = phosphoenolpyruvate + H2O [RHEA:10164]
Step 5 of 5: pyruvate kinase (EC 2.7.1.40). Genes: A9D14_00165 (A0A1Z1F7T5)
  pyruvate + ATP = phosphoenolpyruvate + ADP + H(+) [RHEA:18157]

Not placed at a step:
Other members. Genes: A9D14_05130 (A0A1Z1FAB2), A9D14_17760 (A0A217EYL3)
